MapMan bin: Cellular respiration > oxidative phosphorylation > NADH dehydrogenase complex > non-core modules > component P1
Species: Phyllostachys edulis
Database: MapMan bin assignment (PLAZA 5.0)
Identifier: 2.4.1.4.8
Parent bin: Cellular respiration > oxidative phosphorylation > NADH dehydrogenase complex > non-core modules

Genes assigned to this bin (4):
PH02Gene24545, PH02Gene30899, PH02Gene11945, PH02Gene30901
